Organism: Amaranthus hypochondriacus
Source: AhypochondriacusCyc enzyme list, placed on PMN pathways by enzyme name (computationally predicted pathway/genome database)

Reactions in order:
1. S-adenosyl-L-methionine + (8S)-8-amino-7-oxononanoate <=> S-adenosyl-4-methylsulfanyl-2-oxobutanoate + (7R,8S)-diaminononanoate (EC 2.6.1.62)
   enzyme: 7,8-diaminopelargonic acid synthase, encoded by AH014387
2. (7R,8S)-diaminononanoate + CO2 + ATP => dethiobiotin + phosphate + ADP + 3 H+ (EC 6.3.3.3)
   enzyme: dethiobiotin synthetase, encoded by AH014387
3. 2 S-adenosyl-L-methionine + a sulfurated [sulfur carrier] + dethiobiotin + 2 reduced [2Fe-2S] ferredoxin => an unsulfurated [sulfur carrier] + biotin + 2 5'-deoxyadenosine + 2 L-methionine + 2 oxidized [2Fe-2S] ferredoxin (EC 2.8.1.6)
   enzyme: biotin synthase, encoded by AH000935, AH013403, AH022330, AH022331, AH020883, AH005618, AH002924

Genes (8): AH014387, AH000935, AH013403, AH022330, AH022331, AH020883, AH005618, AH002924

The pathway described above is: biotin biosynthesis from 8-amino-7-oxononanoate I

Identifier: PWY0-1507
Synonyms: biotin biosynthesis from 7-keto-8-aminopelargonate
Pathway class: Biotin Biosynthesis
Linked pathways: (8S)-8-amino-7-oxononanoate -> 8-amino-7-oxononanoate biosynthesis I; (8S)-8-amino-7-oxononanoate -> 8-amino-7-oxononanoate biosynthesis I
Evidence in the reference record: experimental

Summary (from the reference record of this pathway):
General information: biotin is a water soluble, heterocyclic cofactor for a small number of enzymes that facilitate the transfer of CO2 during carboxylation, decarboxylation and transcarboxylation reactions involved in fatty acid and carbohydrate metabolism [PMID 11706201, 15012185]. The biotin-requiring enzymes identified so far (including acetyl-CoA carboxylase, CPLX-6021, propionyl-CoA carboxylase, and pyruvate carboxylase) play essential roles in cell metabolism [PMID 8676868]. Biotin may also have functions in metabolism other than its mere catalytic role as an enzyme cofactor. It has been shown that biotin also carries out non-catalytic functions in the expression of methylcrotonyl-CoA carboxylase in Arabidopsis biotin-auxotroph mutants, by modulating and regulating gene expression [PMID 12644697]. Biotin biosynthesis is found in plants, bacteria (see BIOTIN-SYNTHESIS-PWY) and certain fungi. Although animals and most fungi cannot synthesize their own biotin, a daily intake is required for normal growth and development [PMID 11322938]. The biotin biosynthetic pathway has been explored in detail in bacteria (BIOTIN-SYNTHESIS-PWY). The ongoing success in sequencing whole genomes from other organisms has provided evidence that the general steps in bacterial biotin synthesis are conserved in plants [PMID 11322938]. About this pathway: The biotin pathway has been investigated using biotin-auxotroph mutants of bacteria and Arabidopsis thaliana. In Arabidopsis it could be shown that two enzymes correspond to certain mutations bio1 which has been shown to encode the biotin biosynthetic enzyme 7, 8-diaminopelargonic acid aminotransferase [PMID 8676868] and bio2 which encodes for the biotin synthase [PMID 8680961]. Biotin synthase is regarded as a key enzyme of the pathway. Despite of extensive studies the catalytic mechanism of this last step remains enigmatic and all the components involved in the reaction are not known yet. The reaction involves the insertion of a sulfur atom between the C 6 and C 9 of the imidazolidone ring of dethiobiotin and requires S-adenosyl-methionine (AdoMet) and a physiological reduction system to assemble the thiophene ring of biotin [PMID 0009501126]. During the reaction a radical species is generated by the reductive cleavage of AdoMet to introduce sulfur into dethiobiotin [PMID 11322938, 12714594]. The source of the sulfur in plants is not yet established but it has been proposed that biotin synthase itself may act as immediate sulfur donor hence proposing that biotin synthase is a reactant as well as a catalyst [PMID 9920791]. However, the biotin synthase activity could be clearly demonstrated in Arabidopsis utilizing the synthase and accessory proteins from E. coli [PMID 11706201]. It has been shown that mitochondrial components are necessary for the function of the enzyme, acting similar to the flavodoxin reduction system found in E. coli. The mitochondrial components identified were adrenodoxin, adrenodoxin reductase and cystein desulfurase (Nfs1) which proved to be essential for the plant biotin synthase reaction and accommodates the cellular location of the enzyme [PMID 12714594]. While the plant pathway is very similar to the bacterial one, a stable intermediate (9-mercaptodethiobiotin) was identified from cell cultures of lavender which differs from the pathway found in bacterial cells [PMID 8223585]. This compound is involved in the last step in biotin biosynthesis. The reaction, catalyzed by biotin synthase, is very complex and not yet fully understood. Furthermore, biotin synthase is the only enzyme of the pathway which has been investigated in plants on the molecular level [PMID 8680961, 9428635, 11706201, 12714594]. The enzyme catalyzing the first committed step of the biotin biosynthesis, i.e. 8-amino-7-oxononanoate synthase (AtbioF) is localised in the cytosol and not in the mitochondrium as is the last enzyme of the pathway biotin synthase. That strongly indicates that this pathway is compartimentalized which is also in contrast to the bacterial variant [PMID 16299174]. This complex spatial organization of biotin metabolism is comparable to the tetrahydrofolate biosynthesis (tetrahydrofolate biosynthesis II), another vitamin synthesized only by plants and microorganisms.
